Chloroalkane and chloroalkene degradation - Geobacillus thermoleovorans KCTC 3570
KEGG pathway gtk00625
Organism: Geobacillus thermoleovorans KCTC 3570 (Prokaryotes > Bacteria > Bacilli > Geobacillus)
Derived from the reference map by orthology, which does not show that the pathway is active here.
Class: Metabolism > Xenobiotics biodegradation and metabolism

## Reactions
- Chloroacetaldehyde => Chloroacetic acid. Chloroacetaldehyde + NAD+ + H2O <=> Chloroacetic acid + NADH + H+ (R05286, EC 1.2.1.3). Catalysed by aldehyde dehydrogenase (NAD+): GT3570_01010, GT3570_09505.
- Chloroacetic acid => Glycolate. Chloroacetic acid + H2O <=> Glycolate + Hydrochloric acid (R05287, EC 3.8.1.2). Catalysed by 2-haloacid dehalogenase: GT3570_02825, GT3570_04310.
- trans-3-Chloro-2-propene-1-ol => trans-3-Chloroallyl aldehyde. trans-3-Chloro-2-propene-1-ol + NAD+ <=> trans-3-Chloroallyl aldehyde + NADH + H+ (R05233, EC 1.1.1.1). Catalysed by S-(hydroxymethyl)glutathione dehydrogenase / alcohol dehydrogenase: GT3570_13570; alcohol dehydrogenase, propanol-preferring: GT3570_03505.
- trans-3-Chloroallyl aldehyde => trans-3-Chloroacrylic acid. trans-3-Chloroallyl aldehyde + H2O <=> trans-3-Chloroacrylic acid + 2 H+ (R05237, EC 1.2.1.3). Catalysed by aldehyde dehydrogenase (NAD+): GT3570_01010, GT3570_09505.
- cis-3-Chloro-2-propene-1-ol => cis-3-Chloroallyl aldehyde. cis-3-Chloro-2-propene-1-ol + NAD+ <=> cis-3-Chloroallyl aldehyde + NADH + H+ (R05234, EC 1.1.1.1). Catalysed by S-(hydroxymethyl)glutathione dehydrogenase / alcohol dehydrogenase: GT3570_13570; alcohol dehydrogenase, propanol-preferring: GT3570_03505.
- cis-3-Chloroallyl aldehyde => cis-3-Chloroacrylic acid. cis-3-Chloroallyl aldehyde + H2O <=> cis-3-Chloroacrylic acid + 2 H+ (R05238, EC 1.2.1.3). Catalysed by aldehyde dehydrogenase (NAD+): GT3570_01010, GT3570_09505.
